EMBL GEMs Bartonella koehlerae C 29: Valine, leucine, and isoleucine metabolism
Organism: Bartonella koehlerae C 29
11 reactions and 4 genes.
The model file names no subsystems; reactions are grouped by the subsystem or pathway that their identifiers have in BiGG, VMH, KEGG or MetaCyc, so a group may be only a fragment of its pathway.

1. Acetolactate synthase, EC 2.2.1.6
   H+ + 2 Pyruvate => (S)-2-Acetolactate + CO2  (cytosol)

2. Ketol-acid reductoisomerase (2,3-dihydroxy-3-methylbutanoate), EC 1.1.1.86
   (R)-2,3-Dihydroxy-3-methylbutanoate + NADP+ <=> (S)-2-Acetolactate + H+ + NADPH  (cytosol)
   Genes: WP_034459676.1

3. Dihydroxy-acid dehydratase (2,3-dihydroxy-3-methylbutanoate), EC 4.2.1.9
   (R)-2,3-Dihydroxy-3-methylbutanoate => 3-Methyl-2-oxobutanoate + H2O  (cytosol)
   Genes: WP_034460160.1

4. Valine transaminase, EC 2.6.1.6
   2-Oxoglutarate + L-Valine <=> 3-Methyl-2-oxobutanoate + L-Glutamate  (cytosol)
   Genes: WP_034459497.1

5. Isoleucine transaminase, EC 2.6.1.42
   2-Oxoglutarate + L-Isoleucine <=> (S)-3-Methyl-2-oxopentanoate + L-Glutamate  (cytosol)
   Genes: WP_034459497.1

6. Leucine transaminase, EC 2.6.1.67
   2-Oxoglutarate + L-Leucine <=> 4-Methyl-2-oxopentanoate + L-Glutamate  (cytosol)
   Genes: WP_034459497.1

7. Leucine transaminase (irreversible), EC 2.6.1.67
   4-Methyl-2-oxopentanoate + L-Glutamate => 2-Oxoglutarate + L-Leucine  (cytosol)

8. L-threonine deaminase, EC 4.3.1.19
   L-Threonine => 2-Oxobutanoate + Ammonium  (cytosol)
   Genes: WP_034459655.1

9. 2-aceto-2-hydroxybutanoate synthase, EC 2.2.1.6
   2-Oxobutanoate + H+ + Pyruvate => (S)-2-Aceto-2-hydroxybutanoate + CO2  (cytosol)

10. Ketol-acid reductoisomerase (2-Acetolactate), EC 1.1.1.86
   (S)-2-Aceto-2-hydroxybutanoate + H+ + NADPH <=> (R)-2,3-Dihydroxy-3-methylpentanoate + NADP+  (cytosol)
   Genes: WP_034459676.1

11. Dihydroxy-acid dehydratase (2,3-dihydroxy-3-methylpentanoate), EC 4.2.1.9
   (R)-2,3-Dihydroxy-3-methylpentanoate => (S)-3-Methyl-2-oxopentanoate + H2O  (cytosol)
   Genes: WP_034460160.1